# RNA biosynthesis > RNA polymerase II-dependent transcription > transcription co-activation > SAGA complex > HAT histone acetyltransferase module > component ADA2

Organism: Spirodela polyrhiza
Source: MapMan bin assignment (PLAZA 5.0)

Genes assigned to this bin (1):
- Spipo2G0078700

Identifier: 15.3.4.3.1.2
Parent bin: RNA biosynthesis > RNA polymerase II-dependent transcription > transcription co-activation > SAGA complex > HAT histone acetyltransferase module
